Coenzyme metabolism > iron-sulfur cluster assembly machinery > plastidial SUF system > assembly phase > SUF-BCD scaffold complex > component SUF-B
Ceratophyllum demersum, MapMan bin assignment (PLAZA 5.0)

Identifier: 7.11.1.1.1.1
Parent bin: Coenzyme metabolism > iron-sulfur cluster assembly machinery > plastidial SUF system > assembly phase > SUF-BCD scaffold complex

Genes assigned to this bin (2):
- CDE06G1524
- CDE07G0300
